Haemophilus influenzae P615-8618

Carbohydrate-active enzymes of this genome, by CAZy family (locus or protein name [GenBank protein]).
Taxonomy ID: 727
Lineage: cellular organisms; Bacteria; Pseudomonadati; Pseudomonadota; Gammaproteobacteria; Pasteurellales; Pasteurellaceae; Haemophilus
Glycoside Hydrolases (GH) in 11 proteins; GlycosylTransferases (GT) in 27 proteins; Carbohydrate Esterases (CE) in 2 proteins; Carbohydrate-Binding Modules (CBM) in 4 proteins

GH3
  CH576_00165 [AXP65638.1]
GH19
  CH576_07490 [AXP66942.1]
GH23
  CH576_04150 (MltF) [AXP66353.1]
  CH576_00795 [AXP65757.1]
  CH576_01125 [AXP65821.1]
GH31
  CH576_05240 [AXP66535.1]
GH77
  CH576_07065 (MalQ) [AXP66864.1]
GH102
  CH576_04870 [AXP66479.1]
GHnc
  CH576_02865 (MltG) [AXP66123.1]
GT2
  CH576_05770 [AXP66634.1]
  CH576_07685 [AXP66979.1]
  CH576_05775 (fragment) [AXP67283.1]
  CH576_01745 [AXP65930.1]
GT4
  CH576_02430 [AXP66039.1]
  CH576_05760 [AXP66632.1]
GT5
  CH576_07045 (GlgA) [AXP66860.1]
GT8
  CH576_03860 [AXP66307.1]
  CH576_04130 (fragment) [AXP66349.1]
GT9
  CH576_02565 [AXP66065.1]
  CH576_08705 (WaaF) [AXP67168.1]
  CH576_03845 [AXP66304.1]
GT19
  CH576_08925 [AXP67211.1]
GT25
  CH576_02420 [AXP66037.1]
  CH576_01160 [AXP65828.1]
  CH576_05765 [AXP66633.1]
  CH576_01095 [AXP65817.1]
GT28
  CH576_08545 (MurG) [AXP67136.1]
GT30
  CH576_01750 [AXP67268.1]
GT35
  CH576_07040 [AXP66859.1]
GT42
  CH576_03385 [AXP66222.1]
GT51
  CH576_02955 [AXP66140.1]
  CH576_00785 (MtgA) [AXP65755.1]
  CH576_05645 (MrcB) [AXP66610.1]
GT52
  CH576_05755 [AXP66631.1]
GT119
  CH576_08550 (FtsW) [AXP67137.1]
  CH576_05360 (RodA) [AXP66558.1]
CE9
  CH576_04750 [AXP66460.1]
CE11
  CH576_08515 [AXP67130.1]
CBM48+GH13
  CH576_07055 (GlgX) [AXP66862.1]
  CH576_07060 (GlgB) [AXP66863.1]
CBM50
  CH576_01455 (NlpD) [AXP65881.1]
CBM50+CBM50
  CH576_05175 [AXP66523.1]